Lipoprotein biosynthesis (N-acyl transfer) in Acetobacter vaccinii

Class: Protein modification. Proteins placed by automatic annotation (unreviewed entries).

Member: apolipoprotein N-acyltransferase (EC 2.3.1.269). Genes: lnt (FLP30_02390, A0A5C1YKG2)
  N-terminal S-1,2-diacyl-sn-glyceryl-L-cysteinyl-[lipoprotein] + a glycerophospholipid = N-acyl-S-1,2-diacyl-sn-glyceryl-L-cysteinyl-[lipoprotein] + a 2-acyl-sn-glycero-3-phospholipid + H(+) [RHEA:48228]
